# RNA processing > RNA 3'-end processing > mRNA polyadenylation > Cleavage and Polyadenylation Specificity Factor (CPSF) complex > component Symplekin/Pta1

Organism: Physcomitrium patens
Source: MapMan bin assignment (PLAZA 5.0)

Genes assigned to this bin (3):
- LOC112277347 (uncharacterized LOC112277347)
- LOC112281893 (uncharacterized LOC112281893)
- LOC112289732 (uncharacterized LOC112289732)

Identifier: 16.3.1.2.9
Parent bin: RNA processing > RNA 3'-end processing > mRNA polyadenylation > Cleavage and Polyadenylation Specificity Factor (CPSF) complex
